# Oxidative phosphorylation - Neisseria animalis
KEGG pathway naq00190
Organism: Neisseria animalis (Prokaryotes > Bacteria > Betaproteobacteria > Neisseria)
Projected from a reference pathway through KEGG orthologs, so not all of it need apply to this organism.
Class: Metabolism > Energy metabolism

Genes:
- D0T90_05680: NADH-quinone oxidoreductase subunit
- D0T90_05685: NADH-quinone oxidoreductase subunit
- D0T90_05690: NADH-quinone oxidoreductase subunit

Modules complete in this genome:
- Cytochrome c oxidase, cbb3-type (M00156)
- NADH:quinone oxidoreductase, prokaryotes (M00144)
- Succinate dehydrogenase, prokaryotes (M00149)
- Cytochrome bc1 complex respiratory unit (M00151)
- F-type ATPase, prokaryotes and chloroplasts (M00157)
